Threonine biosynthesis in Defluviitoga tunisiensis

Genome GCF_000953715.1 (Thermotogota); 2 of 3 orthologous groups present.

- ThrB, Homoserine kinase (COG0083; EC 2.7.1.39): DTL3_RS08710 (WP_045088371.1, 298 aa)
  L-homoserine + ATP = O-phospho-L-homoserine + ADP + H(+)
- ThrC, Threonine synthase (COG0498; EC 4.2.3.1): DTL3_RS02795 (WP_045087431.1, 353 aa)
  O-phospho-L-homoserine + H2O = L-threonine + phosphate
Not found in this genome: SrkA (COG2334)
